A KEGG organism pathway
Organism: Corynebacterium ulcerans 809 (Prokaryotes > Bacteria > Actinomycetota > Corynebacterium)
Projected from a reference pathway through KEGG orthologs, so not all of it need apply to this organism.

[Genes]
- CULC809_00710: hypothetical protein [K01934; EC 6.3.3.2]
- folA (CULC809_00675): Dihydrofolate reductase [K00287; EC 1.5.1.3]
- glyA (CULC809_00772): serine hydroxymethyltransferase [K00600; EC 2.1.2.1]
- thyA (CULC809_00676): Thymidylate synthase [K00560; EC 2.1.1.45]
- metH (CULC809_01107): 5-methyltetrahydrofolate--homocysteinemethyltransferase [K00548; EC 2.1.1.13]

Name of this pathway: Folate transport and metabolism - Corynebacterium ulcerans 809
KEGG pathway cuc04981
Class: Organismal Systems > Digestive system
